KBase model GCF_001750785.1: Carotenoid biosynthesis
Organism: Streptomyces rubrolavendulae
3 reactions and 2 genes.
The model file names no subsystems; reactions are grouped by the subsystem or pathway that their identifiers have in BiGG, VMH, KEGG or MetaCyc, so a group may be only a fragment of its pathway.

- 2 Geranylgeranyl diphosphate => PPi + H+ + Prephytoene diphosphate in the cytosol. Geranylgeranyl-diphosphate:geranylgeranyl-diphosphate geranylgeranyltransferase (EC 2.5.1.32, 2.5.1.99), encoded by A4G23_RS24895 and A4G23_RS25105. KEGG R02065.
- Prephytoene diphosphate => PPi + H+ + 15-cis-Phytoene in the cytosol. prephytoene diphosphate:geranylgeranyl-diphosphate geranylgeranyltransferase (EC 2.5.1.32), encoded by A4G23_RS24895 and A4G23_RS25105. KEGG R04218.
- Prephytoene diphosphate => PPi + H+ + Phytoene in the cytosol. prephytoene diphosphate:geranylgeranyl-diphosphate geranylgeranyltransferase (EC 2.5.1.32), encoded by A4G23_RS24895 and A4G23_RS25105. KEGG R07270.

Genes: A4G23_RS24895, A4G23_RS25105